Sphingolipid metabolism - Pseudocercospora fijiensis
KEGG pathway pfj00600
Organism: Pseudocercospora fijiensis (Eukaryotes > Fungi > Ascomycetes > Dothideomycetes)
The steps and any description are KEGG's general ones. This genome's genes are matched to them by orthology.
Class: Metabolism > Lipid metabolism

[Sphingosine biosynthesis (module M00099, complete in this genome)]
1. Palmitoyl-CoA => 3-Dehydrosphinganine. Palmitoyl-CoA + L-Serine <=> 3-Dehydrosphinganine + CoA + CO2 (R01281, EC 2.3.1.50). Catalysed by serine palmitoyltransferase: MYCFIDRAFT_186373, MYCFIDRAFT_57486.
2. 3-Dehydrosphinganine => Sphinganine. Sphinganine + NADP+ <=> 3-Dehydrosphinganine + NADPH + H+ (R02978, EC 1.1.1.102). Catalysed by 3-dehydrosphinganine reductase: MYCFIDRAFT_27054, MYCFIDRAFT_34072.
3. Sphinganine => Dihydroceramide. Acyl-CoA + Sphinganine <=> CoA + Dihydroceramide (R06517, EC 2.3.1.297). Catalysed by very-long-chain ceramide synthase: MYCFIDRAFT_163495, MYCFIDRAFT_30606.
4. Dihydroceramide => N-Acylsphingosine. Dihydroceramide + 2 Ferrocytochrome b5 + Oxygen + 2 H+ <=> N-Acylsphingosine + 2 Ferricytochrome b5 + 2 H2O (R06519, EC 1.14.19.17). Catalysed by sphingolipid 4-desaturase/C4-monooxygenase: MYCFIDRAFT_152489.
5. N-Acylsphingosine => Sphingosine. N-Acylsphingosine + H2O <=> Fatty acid + Sphingosine (R01494, EC 3.5.1.23). Catalysed by neutral ceramidase: MYCFIDRAFT_215188.

[Sphingosine degradation (module M00100, complete in this genome)]
1. Sphingosine => Sphingosine 1-phosphate. Sphingosine + ATP <=> Sphingosine 1-phosphate + ADP (R01926, EC 2.7.1.91). Catalysed by sphingosine kinase: MYCFIDRAFT_32681.
2. Sphingosine 1-phosphate => Ethanolamine phosphate. Sphingosine 1-phosphate <=> Ethanolamine phosphate + Hexadecenal (R06516, EC 4.1.2.27). Catalysed by sphinganine-1-phosphate aldolase: MYCFIDRAFT_209530.

[Further reactions]
* N-Acylsphingosine => Glucosylceramide. UDP-glucose + N-Acylsphingosine <=> UDP + Glucosylceramide (R01497, EC 2.4.1.80). Catalysed by ceramide glucosyltransferase: MYCFIDRAFT_188626.
* Dihydroceramide => Sphinganine. Dihydroceramide + H2O <=> Fatty acid + Sphinganine (R06518, EC 3.5.1.23). Catalysed by dihydroceramidase: MYCFIDRAFT_212391, MYCFIDRAFT_71385; neutral ceramidase: MYCFIDRAFT_215188.
* Sphinganine => Sphinganine 1-phosphate. ATP + Sphinganine <=> ADP + Sphinganine 1-phosphate (R02976, EC 2.7.1.91). Catalysed by sphingosine kinase: MYCFIDRAFT_32681.
* Sphinganine 1-phosphate => Ethanolamine phosphate. Sphinganine 1-phosphate <=> Ethanolamine phosphate + Hexadecanal (R02464, EC 4.1.2.27). Catalysed by sphinganine-1-phosphate aldolase: MYCFIDRAFT_209530.
* Sphinganine 1-phosphate => Sphinganine. Sphinganine 1-phosphate + H2O <=> Sphinganine + Orthophosphate (R06520, EC 3.1.3.4, 3.1.3.-). Catalysed by dihydrosphingosine 1-phosphate phosphatase: MYCFIDRAFT_205133.
* Sphinganine => Phytosphingosine. Sphinganine + 2 Ferrocytochrome b5 + Oxygen + 2 H+ <=> Phytosphingosine + 2 Ferricytochrome b5 + H2O (R06525, EC 1.14.18.5). Catalysed by sphinganine C4-monooxygenase: MYCFIDRAFT_161054, MYCFIDRAFT_34324, MYCFIDRAFT_35897.
* Phytosphingosine => Phytoceramide. C26-CoA + Phytosphingosine <=> CoA + Phytoceramide (R06527, EC 2.3.1.297). Catalysed by very-long-chain ceramide synthase: MYCFIDRAFT_163495, MYCFIDRAFT_30606.
* Phytoceramide => Phytosphingosine. Phytoceramide + H2O <=> Fatty acid + Phytosphingosine (R06528, EC 3.5.1.23). Catalysed by neutral ceramidase: MYCFIDRAFT_215188.
* Dihydroceramide => Phytoceramide. Dihydroceramide + 2 Ferrocytochrome b5 + Oxygen + 2 H+ <=> Phytoceramide + 2 Ferricytochrome b5 + H2O (R06526, EC 1.14.18.5). Catalysed by sphinganine C4-monooxygenase: MYCFIDRAFT_161054, MYCFIDRAFT_34324, MYCFIDRAFT_35897.
* Sphingomyelin => N-Acylsphingosine. Sphingomyelin + H2O <=> N-Acylsphingosine + Choline phosphate (R02541, EC 3.1.4.12). Catalysed by sphingomyelin phosphodiesterase: MYCFIDRAFT_44398; sphingomyelin phosphodiesterase 2: MYCFIDRAFT_189570.
* Digalactosylceramide => Galactosylceramide. Digalactosylceramide + H2O <=> Galactosylceramide + D-Galactose (R04019, EC 3.2.1.22). Catalysed by alpha-galactosidase: MYCFIDRAFT_156284, MYCFIDRAFT_185343.
* Lactosylceramide => Glucosylceramide. Lactosylceramide + H2O <=> Glucosylceramide + D-Galactose (R03355, EC 3.2.1.23). Catalysed by beta-galactosidase: MYCFIDRAFT_29406, MYCFIDRAFT_37566.
* Gangliotriaosylceramide-II3 sulfate => Lactosylceramide sulfate. Gangliotriaosylceramide-II3 sulfate + H2O <=> Lactosylceramide sulfate + N-Acetyl-D-galactosamine (R12963, EC 3.2.1.52). Catalysed by hexosaminidase: MYCFIDRAFT_137505, MYCFIDRAFT_49199.
* Globoside => alpha-D-Galactosyl-(1->4)-beta-D-galactosyl-(1->4)-beta-D-glucosyl-(1<->1)-ceramide. alpha-D-Galactosyl-(1->4)-beta-D-galactosyl-(1->4)-beta-D-glucosyl-(1<->1)-ceramide + N-Acetyl-D-galactosamine <=> Globoside + H2O (R04184, EC 3.2.1.52). Catalysed by hexosaminidase: MYCFIDRAFT_137505, MYCFIDRAFT_49199.
* alpha-D-Galactosyl-(1->4)-beta-D-galactosyl-(1->4)-beta-D-glucosyl-(1<->1)-ceramide => Lactosylceramide. alpha-D-Galactosyl-(1->4)-beta-D-galactosyl-(1->4)-beta-D-glucosyl-(1<->1)-ceramide + H2O <=> D-Galactose + Lactosylceramide (R03618, EC 3.2.1.22). Catalysed by alpha-galactosidase: MYCFIDRAFT_156284, MYCFIDRAFT_185343.
* N-Acetyl-D-galactosaminyl-(N-acetylneuraminyl)-D-galactosyl-D-glucosylceramide => GM3. N-Acetyl-D-galactosaminyl-(N-acetylneuraminyl)-D-galactosyl-D-glucosylceramide + H2O <=> GM3 + N-Acetyl-D-galactosamine (R04586, EC 3.2.1.52). Catalysed by hexosaminidase: MYCFIDRAFT_137505, MYCFIDRAFT_49199.
* GA2 => Lactosylceramide. GA2 + H2O <=> Lactosylceramide + N-Acetyl-D-galactosamine (R03492, EC 3.2.1.52). Catalysed by hexosaminidase: MYCFIDRAFT_137505, MYCFIDRAFT_49199.

[Compounds on the reference map, across all species]
L-Serine; Palmitoyl-CoA; N-Acylsphingosine; Sphingosine; Ethanolamine phosphate; Sphingomyelin; Sphinganine; Sphinganine 1-phosphate; Glucosylceramide; Lactosylceramide; Psychosine; Galactosylceramide; 3-Dehydrosphinganine; Ceramide 1-phosphate; D-Glucosylsphingosine; Globoside; Lactosylceramide sulfate; Sphingosyl-phosphocholine; GM3; alpha-D-Galactosyl-(1->4)-beta-D-galactosyl-(1->4)-beta-D-glucosyl-(1<->1)-ceramide; N-Acetyl-D-galactosaminyl-(N-acetylneuraminyl)-D-galactosyl-D-glucosylceramide; D-Galactosyl-N-acetyl-D-galactosaminyl-(N-acetylneuraminyl)-D-galactosyl-D-glucosylceramide; Ceramide 2-aminoethylphosphonate; Ceramide phosphoethanolamine; Sphingosine 1-phosphate; Sulfatide; Digalactosylceramide; Digalactosylceramide sulfate; GM4; GA2; GA1; Dihydroceramide; Phytosphingosine; Phytoceramide; Gangliotriaosylceramide-II3 sulfate

[Modules complete in this genome]
* Sphingosine biosynthesis (M00099)
* Sphingosine degradation (M00100)
* Ceramide biosynthesis (M00094)

[Related pathways]
* Glycine, serine and threonine metabolism; Glycosphingolipid biosynthesis - globo and isoglobo series; Glycosphingolipid biosynthesis - ganglio series
